# Cell wall organisation > pectin > homogalacturonan > biosynthesis > GAUT1:GAUT7 galacturonosyltransferase heterodimer > component GAUT1

Organism: Aquilegia oxysepala
Source: MapMan bin assignment (PLAZA 5.0)

Genes assigned to this bin (1):
- Aqoxy7G00505

Identifier: 21.3.1.1.1.1
Parent bin: Cell wall organisation > pectin > homogalacturonan > biosynthesis > GAUT1:GAUT7 galacturonosyltransferase heterodimer
